Resveratrol biosynthesis

Organism: Citrus clementina
Source: Plant Reactome R-CCL-1119630; GO: stilbene biosynthetic process (GO:0009811)

Inferred computationally, by protein orthology, from the curated rice pathway; names of forms and residue numbers follow that pathway's proteins.

Parent pathway: Secondary metabolism

Steps:

Reaction 1: 4-coumaroyl-CoA+coumaroyl-CoA+malonyl-CoA->bis-noryangonin+coenzyme A+CO2
Inputs: 4-coumaroyl-CoA + coumaroyl-CoA + Mal-CoA
Outputs: bis-noryangonin + CO2 + CoA-SH
Takes place in: cytosol
Enzyme or catalyst: Homologues of chalcone synthase (LOC_OS11G32650.1), acyltransferase activity, transferring groups other than amino-acyl groups (EC 2.3.1)
Where:
  Mal-CoA = malonyl-CoA(5-)
  CoA-SH = coenzyme A(4-)
  Homologues of chalcone synthase (LOC_OS11G32650.1) = any of LOC18037588, LOC18051925, LOC18037523

Genes (3): LOC18037523, LOC18037588, LOC18051925